One subsystem of EMBL GEMs Pisciglobus halotolerans DSM 27630, a genome-scale metabolic model of Pisciglobus halotolerans DSM 27630: 107 reactions and 37 genes.
The model file names no subsystems; reactions are grouped by the subsystem or pathway that their identifiers have in BiGG, VMH, KEGG or MetaCyc, so a group may be only a fragment of its pathway.

1. 3-oxoacyl-[acyl-carrier-protein] reductase (n-C4:0), EC 1.1.1.100
   Acetoacetyl-ACP + H+ + NADPH <=> (3R)-3-Hydroxyacyl-[acyl-carrier protein] + NADP+  (cytosol)
   Genes: WP_092092738.1 or WP_092093254.1 or WP_092093274.1 or WP_092093342.1

2. 3-hydroxyacyl-[acyl-carrier-protein] dehydratase (n-C4:0), EC 4.2.1.58
   (3R)-3-Hydroxyacyl-[acyl-carrier protein] => But-2-enoyl-[acyl-carrier protein] + H2O  (cytosol)
   Genes: WP_047391608.1

3. Enoyl-[acyl-carrier-protein] reductase (NADH) (n-C4:0), EC 2.3.1.-
   But-2-enoyl-[acyl-carrier protein] + H+ + NADH => Butyryl-ACP (n-C4:0ACP) + NAD+  (cytosol)
   Genes: WP_047391594.1

4. 3-oxoacyl-[acyl-carrier-protein] synthase (n-C6:0), EC 2.3.1.86
   Butyryl-ACP (n-C4:0ACP) + H+ + Malonyl-[acyl-carrier protein] => 3-Oxohexanoyl-[acyl-carrier protein] + Acyl carrier protein + CO2  (cytosol)
   Genes: WP_092093335.1 or WP_092093346.1

5. 3-oxoacyl-[acyl-carrier-protein] reductase (n-C6:0), EC 2.3.1.86
   3-Oxohexanoyl-[acyl-carrier protein] + H+ + NADPH <=> (R)-3-Hydroxyhexanoyl-[acyl-carrier protein] + NADP+  (cytosol)
   Genes: WP_092092738.1 or WP_092093254.1 or WP_092093274.1 or WP_092093342.1

6. 3-hydroxyacyl-[acyl-carrier-protein] dehydratase (n-C6:0), EC 4.2.1.59
   (R)-3-Hydroxyhexanoyl-[acyl-carrier protein] => H2O + Trans-Hex-2-enoyl-[acyl-carrier protein]  (cytosol)
   Genes: WP_047391608.1

7. Enoyl-[acyl-carrier-protein] reductase (NADH) (n-C6:0), EC 2.3.1.-
   H+ + NADH + Trans-Hex-2-enoyl-[acyl-carrier protein] => Hexanoyl-ACP (n-C6:0ACP) + NAD+  (cytosol)
   Genes: WP_047391594.1

8. 3-oxoacyl-[acyl-carrier-protein] synthase (n-C8:0), EC 2.3.1.86
   H+ + Hexanoyl-ACP (n-C6:0ACP) + Malonyl-[acyl-carrier protein] => 3-Oxooctanoyl-[acyl-carrier protein] + Acyl carrier protein + CO2  (cytosol)
   Genes: WP_092093335.1 or WP_092093346.1

9. 3-oxoacyl-[acyl-carrier-protein] reductase (n-C8:0), EC 2.3.1.86
   3-Oxooctanoyl-[acyl-carrier protein] + H+ + NADPH <=> (R)-3-Hydroxyoctanoyl-[acyl-carrier protein] + NADP+  (cytosol)
   Genes: WP_092092738.1 or WP_092093254.1 or WP_092093274.1 or WP_092093342.1

10. 3-hydroxyacyl-[acyl-carrier-protein] dehydratase (n-C8:0), EC 4.2.1.59
   (R)-3-Hydroxyoctanoyl-[acyl-carrier protein] => H2O + Trans-Oct-2-enoyl-[acyl-carrier protein]  (cytosol)
   Genes: WP_047391608.1

11. Enoyl-[acyl-carrier-protein] reductase (NADH) (n-C8:0), EC 2.3.1.-
   H+ + NADH + Trans-Oct-2-enoyl-[acyl-carrier protein] => NAD+ + Octanoyl-ACP (n-C8:0ACP)  (cytosol)
   Genes: WP_047391594.1

12. 3-oxoacyl-[acyl-carrier-protein] synthase (n-C10:0), EC 2.3.1.86
   H+ + Malonyl-[acyl-carrier protein] + Octanoyl-ACP (n-C8:0ACP) => 3-Oxodecanoyl-[acyl-carrier protein] + Acyl carrier protein + CO2  (cytosol)
   Genes: WP_092093335.1 or WP_092093346.1

13. 3-oxoacyl-[acyl-carrier-protein] reductase (n-C10:0), EC 2.3.1.86
   3-Oxodecanoyl-[acyl-carrier protein] + H+ + NADPH <=> (R)-3-Hydroxydecanoyl-[acyl-carrier protein] + NADP+  (cytosol)
   Genes: WP_092092738.1 or WP_092093254.1 or WP_092093274.1 or WP_092093342.1

14. 3-hydroxyacyl-[acyl-carrier-protein] dehydratase (n-C10:0), EC 4.2.1.59
   (R)-3-Hydroxydecanoyl-[acyl-carrier protein] => H2O + Trans-Dec-2-enoyl-[acyl-carrier protein]  (cytosol)
   Genes: WP_047391608.1

15. Enoyl-[acyl-carrier-protein] reductase (NADH) (n-C10:0), EC 2.3.1.-
   H+ + NADH + Trans-Dec-2-enoyl-[acyl-carrier protein] => Decanoyl-ACP (n-C10:0ACP) + NAD+  (cytosol)
   Genes: WP_047391594.1

16. 3-oxoacyl-[acyl-carrier-protein] synthase (n-C12:0), EC 2.3.1.86
   Decanoyl-ACP (n-C10:0ACP) + H+ + Malonyl-[acyl-carrier protein] => 3-Oxododecanoyl-[acyl-carrier protein] + Acyl carrier protein + CO2  (cytosol)
   Genes: WP_092093335.1 or WP_092093346.1

17. 3-oxoacyl-[acyl-carrier-protein] reductase (n-C12:0), EC 2.3.1.86
   3-Oxododecanoyl-[acyl-carrier protein] + H+ + NADPH <=> (R)-3-Hydroxydodecanoyl-[acyl-carrier protein] + NADP+  (cytosol)
   Genes: WP_092092738.1 or WP_092093254.1 or WP_092093274.1 or WP_092093342.1

18. 3-hydroxyacyl-[acyl-carrier-protein] dehydratase (n-C12:0), EC 4.2.1.59
   (R)-3-Hydroxydodecanoyl-[acyl-carrier protein] => H2O + Trans-Dodec-2-enoyl-[acyl-carrier protein]  (cytosol)
   Genes: WP_047391608.1

19. Enoyl-[acyl-carrier-protein] reductase (NADH) (n-C12:0), EC 2.3.1.-
   H+ + NADH + Trans-Dodec-2-enoyl-[acyl-carrier protein] => Dodecanoyl-ACP (n-C12:0ACP) + NAD+  (cytosol)
   Genes: WP_047391594.1

20. 3-oxoacyl-[acyl-carrier-protein] synthase (n-C14:0), EC 2.3.1.86
   Dodecanoyl-ACP (n-C12:0ACP) + H+ + Malonyl-[acyl-carrier protein] => 3-Oxotetradecanoyl-[acyl-carrier protein] + Acyl carrier protein + CO2  (cytosol)
   Genes: WP_092093335.1 or WP_092093346.1

21. 3-oxoacyl-[acyl-carrier-protein] reductase (n-C14:0), EC 2.3.1.86
   3-Oxotetradecanoyl-[acyl-carrier protein] + H+ + NADPH <=> (R)-3-Hydroxytetradecanoyl-[acyl-carrier protein] + NADP+  (cytosol)
   Genes: WP_092092738.1 or WP_092093254.1 or WP_092093274.1 or WP_092093342.1

22. 3-hydroxyacyl-[acyl-carrier-protein] dehydratase (n-C14:0), EC 4.2.1.59
   (R)-3-Hydroxytetradecanoyl-[acyl-carrier protein] => H2O + Trans-Tetradec-2-enoyl-[acyl-carrier protein]  (cytosol)
   Genes: WP_047391608.1

23. Enoyl-[acyl-carrier-protein] reductase (NADH) (n-C14:0), EC 2.3.1.-
   H+ + NADH + Trans-Tetradec-2-enoyl-[acyl-carrier protein] => Myristoyl-ACP (n-C14:0ACP) + NAD+  (cytosol)
   Genes: WP_047391594.1

24. 3-oxoacyl-[acyl-carrier-protein] synthase (n-C16:0), EC 2.3.1.86
   H+ + Malonyl-[acyl-carrier protein] + Myristoyl-ACP (n-C14:0ACP) => 3-Oxohexadecanoyl-[acyl-carrier protein] + Acyl carrier protein + CO2  (cytosol)
   Genes: WP_092093335.1 or WP_092093346.1

25. 3-oxoacyl-[acyl-carrier-protein] reductase (n-C16:0), EC 2.3.1.86
   3-Oxohexadecanoyl-[acyl-carrier protein] + H+ + NADPH <=> R-3-hydroxypalmitoyl-[acyl-carrier protein] + NADP+  (cytosol)
   Genes: WP_092092738.1 or WP_092093254.1 or WP_092093274.1 or WP_092093342.1

26. 3-hydroxyacyl-[acyl-carrier-protein] dehydratase (n-C16:0), EC 4.2.1.59
   R-3-hydroxypalmitoyl-[acyl-carrier protein] => H2O + Trans-Hexadec-2-enoyl-[acyl-carrier protein]  (cytosol)
   Genes: WP_047391608.1

27. Enoyl-[acyl-carrier-protein] reductase (NADH) (n-C16:0), EC 1.3.1.9
   H+ + NADH + Trans-Hexadec-2-enoyl-[acyl-carrier protein] => NAD+ + Palmitoyl-ACP (n-C16:0ACP)  (cytosol)
   Genes: WP_047391594.1

28. 3-oxoacyl-[acyl-carrier-protein] synthase (n-C18:0), EC 2.3.1.41
   H+ + Malonyl-[acyl-carrier protein] + Palmitoyl-ACP (n-C16:0ACP) => 3-Oxooctadecanoyl-[acyl-carrier protein] + Acyl carrier protein + CO2  (cytosol)
   Genes: WP_092093335.1 or WP_092093346.1

29. 3-oxoacyl-[acyl-carrier-protein] reductase (n-C18:0), EC 1.1.1.100
   3-Oxooctadecanoyl-[acyl-carrier protein] + H+ + NADPH <=> (R)-3-Hydroxyoctadecanoyl-[acyl-carrier protein] + NADP+  (cytosol)
   Genes: WP_092092738.1 or WP_092093254.1 or WP_092093274.1 or WP_092093342.1

30. 3-hydroxyacyl-[acyl-carrier-protein] dehydratase (n-C18:0), EC 4.2.1.61
   (R)-3-Hydroxyoctadecanoyl-[acyl-carrier protein] => H2O + Trans-octadec-2-enoyl-[acyl-carrier protein]  (cytosol)
   Genes: WP_047391608.1

31. Enoyl-[acyl-carrier-protein] reductase (NADH) (n-C18:0), EC 1.3.1.9
   H+ + NADH + Trans-octadec-2-enoyl-[acyl-carrier protein] => NAD+ + Octadecanoyl-ACP (n-C18:0ACP)  (cytosol)
   Genes: WP_047391594.1

32. Acyl-[acyl-carrier-protein] synthetase (n-C14:0), EC 6.2.1.20
   Acyl carrier protein + ATP + Tetradecanoate (n-C14:0) => AMP + Myristoyl-ACP (n-C14:0ACP) + Diphosphate  (cytosol)

33. Acyl-[acyl-carrier-protein] synthetase  (n-C14:1), EC 6.2.1.20
   Acyl carrier protein + ATP + Tetradecenoate (n-C14:1) => AMP + Diphosphate + Cis-tetradec-7-enoyl-[acyl-carrier protein] (n-C14:1)  (cytosol)

34. 3-oxoacyl-[acyl-carrier-protein] synthase (n-C16:1), EC 2.3.1.41
   H+ + Malonyl-[acyl-carrier protein] + Cis-tetradec-7-enoyl-[acyl-carrier protein] (n-C14:1) => 3-oxo-cis-palm-9-eoyl-[acyl-carrier protein] + Acyl carrier protein + CO2  (cytosol)
   Genes: WP_092093335.1 or WP_092093346.1

35. 3-oxoacyl-[acyl-carrier-protein] reductase (n-C16:1), EC 1.1.1.100
   3-oxo-cis-palm-9-eoyl-[acyl-carrier protein] + H+ + NADPH => (R)-3-hydroxy-cis-palm-9-eoyl-[acyl-carrier protein] + NADP+  (cytosol)
   Genes: WP_092092738.1 or WP_092093254.1 or WP_092093274.1 or WP_092093342.1

36. 3-hydroxyacyl-[acyl-carrier-protein] dehydratase (n-C16:1), EC 4.2.1.61
   (R)-3-hydroxy-cis-palm-9-eoyl-[acyl-carrier protein] => H2O + Trans-3-cis-9-palmitoleoyl-[acyl-carrier protein]  (cytosol)
   Genes: WP_047391608.1

37. Enoyl-[acyl-carrier-protein] reductase (NADH) (n-C16:1), EC 1.3.1.9
   H+ + NADH + Trans-3-cis-9-palmitoleoyl-[acyl-carrier protein] => Cis-hexadec-9-enoyl-[acyl-carrier protein] (n-C16:1) + NAD+  (cytosol)
   Genes: WP_047391594.1

38. 3-oxoacyl-[acyl-carrier-protein] synthase (n-C18:1), EC 2.3.1.179
   H+ + Cis-hexadec-9-enoyl-[acyl-carrier protein] (n-C16:1) + Malonyl-[acyl-carrier protein] => 3-oxo-cis-vacc-11-enoyl-[acyl-carrier protein] + Acyl carrier protein + CO2  (cytosol)
   Genes: WP_092093335.1 or WP_092093346.1

39. 3-oxoacyl-[acyl-carrier-protein] reductase (n-C18:1), EC 1.1.1.100
   3-oxo-cis-vacc-11-enoyl-[acyl-carrier protein] + H+ + NADPH => (R)-3-hydroxy-cis-vacc-11-enoyl-[acyl-carrier protein] + NADP+  (cytosol)
   Genes: WP_092092738.1 or WP_092093254.1 or WP_092093274.1 or WP_092093342.1

40. 3-hydroxyacyl-[acyl-carrier-protein] dehydratase (n-C18:1), EC 4.2.1.61
   (R)-3-hydroxy-cis-vacc-11-enoyl-[acyl-carrier protein] => H2O + Trans-3-cis-11-vacceoyl-[acyl-carrier protein]  (cytosol)
   Genes: WP_047391608.1

41. Enoyl-[acyl-carrier-protein] reductase (NADH) (n-C18:1), EC 1.3.1.9
   H+ + NADH + Trans-3-cis-11-vacceoyl-[acyl-carrier protein] => NAD+ + Cis-octadec-11-enoyl-[acyl-carrier protein] (n-C18:1)  (cytosol)
   Genes: WP_047391594.1

42. Acyl-[acyl-carrier-protein] synthetase  (n-C16:0), EC 6.2.1.20
   Acyl carrier protein + ATP + Hexadecanoate (n-C16:0) => AMP + Palmitoyl-ACP (n-C16:0ACP) + Diphosphate  (cytosol)

43. Acyl-[acyl-carrier-protein] synthetase  (n-C16:1)
   Acyl carrier protein + ATP + Hexadecenoate (n-C16:1) => AMP + Cis-hexadec-9-enoyl-[acyl-carrier protein] (n-C16:1) + Diphosphate  (cytosol)

44. Acyl-[acyl-carrier-protein] synthetase  (n-C18:1)
   Acyl carrier protein + ATP + Octadecenoate (n-C18:1) => AMP + Cis-octadec-11-enoyl-[acyl-carrier protein] (n-C18:1) + Diphosphate  (cytosol)

45. Acyl-[acyl-carrier-protein] synthetase  (n-C18:0), EC 6.2.1.20
   Acyl carrier protein + ATP + Octadecanoate (n-C18:0) => AMP + Octadecanoyl-ACP (n-C18:0ACP) + Diphosphate  (cytosol)

46. Acyl-[acyl-carrier-protein] synthetase  (n-C12:0), EC 6.2.1.
   Acyl carrier protein + ATP + Dodecanoate (n-C12:0) => AMP + Dodecanoyl-ACP (n-C12:0ACP) + Diphosphate  (cytosol)

47. Trans-2-decenoyl-ACP isomerase
   Trans-Dec-2-enoyl-[acyl-carrier protein] <=> Cis-dec-3-enoyl-[acyl-carrier protein] (n-C10:1)  (cytosol)

48. 3-oxoacyl-[acyl-carrier-protein] synthase (n-C12:1), EC 2.3.1.41
   Cis-dec-3-enoyl-[acyl-carrier protein] (n-C10:1) + H+ + Malonyl-[acyl-carrier protein] => 3-oxo-cis-dodec-5-enoyl-[acyl-carrier protein] + Acyl carrier protein + CO2  (cytosol)
   Genes: WP_092093335.1 or WP_092093346.1

49. 3-oxoacyl-[acyl-carrier-protein] reductase (n-C12:1), EC 1.1.1.100
   3-oxo-cis-dodec-5-enoyl-[acyl-carrier protein] + H+ + NADPH => (R)-3-hydroxy-cis-dodec-5-enoyl-[acyl-carrier protein] + NADP+  (cytosol)
   Genes: WP_092092738.1 or WP_092093254.1 or WP_092093274.1 or WP_092093342.1

50. 3-hydroxyacyl-[acyl-carrier-protein] dehydratase (n-C12:1), EC 4.2.1.61
   (R)-3-hydroxy-cis-dodec-5-enoyl-[acyl-carrier protein] => H2O + Trans-3-cis-5-dodecenoyl-[acyl-carrier protein]  (cytosol)
   Genes: WP_047391608.1

51. Enoyl-[acyl-carrier-protein] reductase (NADH) (n-C12:1), EC 1.3.1.9
   H+ + NADH + Trans-3-cis-5-dodecenoyl-[acyl-carrier protein] => Cis-dodec-5-enoyl-[acyl-carrier protein] (n-C12:1) + NAD+  (cytosol)
   Genes: WP_047391594.1

52. 3-oxoacyl-[acyl-carrier-protein] synthase (n-C14:1), EC 2.3.1.41
   Cis-dodec-5-enoyl-[acyl-carrier protein] (n-C12:1) + H+ + Malonyl-[acyl-carrier protein] => 3-oxo-cis-myristol-7-eoyl-[acyl-carrier protein] + Acyl carrier protein + CO2  (cytosol)
   Genes: WP_092093335.1 or WP_092093346.1

53. 3-oxoacyl-[acyl-carrier-protein] reductase (n-C14:1), EC 1.1.1.100
   3-oxo-cis-myristol-7-eoyl-[acyl-carrier protein] + H+ + NADPH => (R)-3-hydroxy-cis-myristol-7-eoyl-[acyl-carrier protein] + NADP+  (cytosol)
   Genes: WP_092092738.1 or WP_092093254.1 or WP_092093274.1 or WP_092093342.1

54. 3-hydroxyacyl-[acyl-carrier-protein] dehydratase (n-C14:1), EC 4.2.1.61
   (R)-3-hydroxy-cis-myristol-7-eoyl-[acyl-carrier protein] => H2O + Trans-3-cis-7-myristoleoyl-[acyl-carrier protein]  (cytosol)
   Genes: WP_047391608.1

55. Enoyl-[acyl-carrier-protein] reductase (NADH) (n-C14:1), EC 1.3.1.9
   H+ + NADH + Trans-3-cis-7-myristoleoyl-[acyl-carrier protein] => NAD+ + Cis-tetradec-7-enoyl-[acyl-carrier protein] (n-C14:1)  (cytosol)
   Genes: WP_047391594.1

56. D-alanine-D-alanine ligase (reversible), EC 6.3.2.4
   2 D-Alanine + ATP <=> ADP + D-Alanyl-D-alanine + H+ + Phosphate  (cytosol)
   Genes: WP_092093089.1

57. UDP-N-acetylmuramoyl-L-alanyl-D-glutamyl-meso-2,6-diaminopimeloyl-D-alanyl-D-alanine synthetase, EC 6.3.2.10
   D-Alanyl-D-alanine + ATP + UDP-N-acetylmuramoyl-L-alanyl-D-gamma-glutamyl-meso-2,6-diaminopimelate => ADP + H+ + Phosphate + UDP-N-acetylmuramoyl-L-alanyl-D-glutamyl-meso-2,6-diaminopimeloyl-D-alanyl-D-alanine  (cytosol)
   Genes: WP_092093065.1

58. Phospho-N-acetylmuramoyl-pentapeptide-transferase (meso-2,6-diaminopimelate), EC 2.7.8.13
   Undecaprenyl phosphate + UDP-N-acetylmuramoyl-L-alanyl-D-glutamyl-meso-2,6-diaminopimeloyl-D-alanyl-D-alanine => Undecaprenyl-diphospho-N-acetylmuramoyl-L-alanyl-D-glutamyl-meso-2,6-diaminopimeloyl-D-alanyl-D-alanine + UMP  (cytosol)
   Genes: WP_047390072.1

59. UDP-N-acetylglucosamine-N-acetylmuramyl-(pentapeptide)pyrophosphoryl-undecaprenol N-acetylglucosamine transferase, EC 2.4.1.227
   UDP-N-acetyl-D-glucosamine + Undecaprenyl-diphospho-N-acetylmuramoyl-L-alanyl-D-glutamyl-meso-2,6-diaminopimeloyl-D-alanyl-D-alanine => H+ + Undecaprenyl-diphospho-N-acetylmuramoyl-(N-acetylglucosamine)-L-ala-D-glu-meso-2,6-diaminopimeloyl-D-ala-D-ala + UDP  (cytosol)
   Genes: WP_092091949.1

60. Ethanolamine ammonia-lyase, EC 4.3.1.7
   Ethanolamine => Acetaldehyde + Ammonium  (cytosol)

61. Fatty-acid-CoA thioesterase (hexadecanoate), EC 3.1.2.22
   H2O + Palmitoyl-CoA (n-C16:0CoA) => CoA + H+ + Hexadecanoate (n-C16:0)  (cytosol)
   Genes: WP_047390562.1

62. Fatty-acid-CoA ligase (tetradecanoate transport via vectoral Co-A coupling)
   ATP [cytosol] + CoA [cytosol] + H+ [periplasm] + Tetradecanoate (n-C14:0) [periplasm] => AMP [cytosol] + H+ [cytosol] + Diphosphate [cytosol] + Tetradecanoyl-CoA (n-C14:0CoA) [cytosol]

63. Fatty-acid-CoA thioesterase (tetradecanoate), EC 3.1.2.2
   H2O + Tetradecanoyl-CoA (n-C14:0CoA) => CoA + H+ + Tetradecanoate (n-C14:0)  (cytosol)
   Genes: WP_047390562.1

64. Fatty-acid-CoA ligase (tetradecenoate transport via vectoral Co-A coupling)
   ATP [cytosol] + CoA [cytosol] + H+ [periplasm] + Tetradecenoate (n-C14:1) [periplasm] => AMP [cytosol] + H+ [cytosol] + Diphosphate [cytosol] + Tetradecenoyl-CoA (n-C14:1CoA) [cytosol]

65. Fatty-acid-CoA thioesterase (tetradecenoate)
   H2O + Tetradecenoyl-CoA (n-C14:1CoA) => CoA + H+ + Tetradecenoate (n-C14:1)  (cytosol)

66. Fatty-acid-CoA ligase (hexadecenoate transport via vectoral Co-A coupling)
   ATP [cytosol] + CoA [cytosol] + H+ [periplasm] + Hexadecenoate (n-C16:1) [periplasm] => AMP [cytosol] + H+ [cytosol] + Hexadecenoyl-CoA (n-C16:1CoA) [cytosol] + Diphosphate [cytosol]

67. Fatty-acid-CoA thioesterase (hexadecenoate)
   H2O + Hexadecenoyl-CoA (n-C16:1CoA) => CoA + H+ + Hexadecenoate (n-C16:1)  (cytosol)
   Genes: WP_047390562.1

68. Fatty-acid-CoA ligase (octadecenoate transport via vectoral Co-A coupling)
   ATP [cytosol] + CoA [cytosol] + H+ [periplasm] + Octadecenoate (n-C18:1) [periplasm] => AMP [cytosol] + H+ [cytosol] + Octadecenoyl-CoA (n-C18:1CoA) [cytosol] + Diphosphate [cytosol]

69. Glucosamine-1-phosphate N-acetyltransferase, EC 2.3.1.157
   Acetyl-CoA + D-Glucosamine 1-phosphate => N-Acetyl-D-glucosamine 1-phosphate + CoA + H+  (cytosol)
   Genes: WP_047389807.1

70. UDP-N-acetylglucosamine diphosphorylase, EC 2.7.7.23
   N-Acetyl-D-glucosamine 1-phosphate + H+ + UTP => Diphosphate + UDP-N-acetyl-D-glucosamine  (cytosol)
   Genes: WP_047389807.1

71. UDP-N-acetylglucosamine 1-carboxyvinyltransferase, EC 2.5.1.7
   Phosphoenolpyruvate + UDP-N-acetyl-D-glucosamine => Phosphate + UDP-N-acetyl-3-O-(1-carboxyvinyl)-D-glucosamine  (cytosol)
   Genes: WP_092092206.1 or WP_092093068.1

72. UDP-N-acetylenolpyruvoylglucosamine reductase, EC 1.3.1.98
   H+ + NADPH + UDP-N-acetyl-3-O-(1-carboxyvinyl)-D-glucosamine => NADP+ + UDP-N-acetylmuramate  (cytosol)
   Genes: WP_052181764.1

73. UDP-N-acetylmuramoyl-L-alanine synthetase, EC 6.3.2.8
   L-Alanine + ATP + UDP-N-acetylmuramate => ADP + H+ + Phosphate + UDP-N-acetylmuramoyl-L-alanine  (cytosol)
   Genes: WP_047392618.1

74. UDP-N-acetylmuramoyl-L-alanyl-D-glutamate synthetase, EC 6.3.2.9
   ATP + D-Glutamate + UDP-N-acetylmuramoyl-L-alanine => ADP + H+ + Phosphate + UDP-N-acetylmuramoyl-L-alanyl-D-glutamate  (cytosol)
   Genes: WP_092091951.1

75. UDP-N-acetylmuramoyl-L-alanyl-D-glutamyl-meso-2,6-diaminopimelate synthetase, EC 6.3.2.13
   Meso-2,6-Diaminoheptanedioate + ATP + UDP-N-acetylmuramoyl-L-alanyl-D-glutamate => ADP + H+ + Phosphate + UDP-N-acetylmuramoyl-L-alanyl-D-gamma-glutamyl-meso-2,6-diaminopimelate  (cytosol)
   Genes: WP_092091954.1

76. Alpha-D-glucose cytidylyltransferase, EC 2.7.7.33
   CTP + D-Glucose 1-phosphate + H+ <=> Diphosphate + CDP-glucose  (cytosol)

77. CDP glucose 4 6 dehydratase, EC 4.2.1.45
   CDP-glucose => H2O + CDP-4-dehydro-6-deoxy-D-glucose  (cytosol)

78. CDP 4 dehydro 6 deoxyglucose reductase
   H+ + NADH + CDP-4-dehydro-6-deoxy-D-glucose => H2O + NAD+ + CDP-4-dehydro-3-6-dideoxy-D-glucose  (cytosol)

79. CDP abequose synthase
   H+ + NADH + CDP-4-dehydro-3-6-dideoxy-D-glucose => NAD+ + CDP-abequose  (cytosol)

80. Abequosyl transferase
   CDP-abequose + Undecaprenyl diphosphate galactose-rhamnose-mannose => CDP + H+ + Undecaprenyl diphosphate galactose-rhamnose-mannose-abequose  (cytosol)

81. O-antigen Acetyl-Transferase
   Acetyl-CoA + Undecaprenyl diphosphate galactose-rhamnose-mannose-abequose => CoA + Undecaprenyl diphosphate galactose-rhamnose-mannose-abequose-acetyl  (cytosol)

82. Glucose-1-phosphate thymidylyltransferase, EC 2.7.7.24
   DTTP + D-Glucose 1-phosphate + H+ => DTDPglucose + Diphosphate  (cytosol)
   Genes: WP_047390187.1

83. DTDPglucose 4,6-dehydratase, EC 4.2.1.46
   DTDPglucose => DTDP-4-dehydro-6-deoxy-D-glucose + H2O  (cytosol)
   Genes: WP_092093422.1

84. DTDP-4-dehydrorhamnose 3,5-epimerase, EC 5.1.3.13
   DTDP-4-dehydro-6-deoxy-D-glucose => DTDP-4-dehydro-6-deoxy-L-mannose  (cytosol)
   Genes: WP_047390186.1

85. DTDP-4-dehydrorhamnose reductase, EC 1.1.1.133
   DTDP-4-dehydro-6-deoxy-L-mannose + H+ + NADPH => DTDP-L-rhamnose + NADP+  (cytosol)
   Genes: WP_047390184.1

86. Rhamnosyl transferase
   DTDP-L-rhamnose + Undecaprenyl diphosphate galactose => DTDP + H+ + Undecaprenyl diphosphate galactose-rhamnose  (cytosol)

87. Mannosyl transferase
   GDP-D-mannose + Undecaprenyl diphosphate galactose-rhamnose => GDP + H+ + Undecaprenyl diphosphate galactose-rhamnose-mannose  (cytosol)

88. UTP-glucose-1-phosphate uridylyltransferase (irreversible), EC 2.7.7.9
   D-Glucose 1-phosphate + H+ + UTP => Diphosphate + UDPglucose  (cytosol)
   Genes: WP_092090949.1 or WP_092091595.1

89. UDPglucose 6-dehydrogenase, EC 1.1.1.22
   H2O + 2 NAD+ + UDPglucose => 3 H+ + 2 NADH + UDP-D-glucuronate  (cytosol)
   Genes: WP_047390182.1 or WP_092093437.1

90. Glutamine-fructose-6-phosphate transaminase, EC 2.6.1.16
   D-Fructose 6-phosphate + L-Glutamine => D-Glucosamine 6-phosphate + L-Glutamate  (cytosol)
   Genes: WP_092090848.1

91. Phosphoglucosamine mutase, EC 5.4.2.10
   D-Glucosamine 1-phosphate <=> D-Glucosamine 6-phosphate  (cytosol)
   Genes: WP_047390633.1

92. Glutamate racemase, EC 5.1.1.3
   D-Glutamate <=> L-Glutamate  (cytosol)
   Genes: WP_047390372.1 or WP_092092560.1

93. Mannose-1-phosphate guanylyltransferase (GDP), EC 2.7.7.22
   GDP + H+ + D-Mannose 1-phosphate => GDP-D-mannose + Phosphate  (cytosol)
   Genes: WP_092093511.1

94. Murein D,D-carboxypeptidase (murein5p3p) (periplasm), EC 3.4.16.4
   H2O + Two linked disacharide pentapeptide and tripeptide murein units (uncrosslinked, middle of chain) => D-Alanine + Two linked disacharide tetrapeptide and tripeptide murein units (uncrosslinked, middle of chain)  (extracellular space)
   Genes: WP_092093321.1

95. Myo-inositol 1-phosphatase, EC 3.1.3.25
   H2O + 1D-myo-Inositol 1-phosphate => Myo-Inositol + Phosphate  (cytosol)
   Genes: WP_081981899.1

96. Murein polymerizing transglycosylase
   2 Undecaprenyl-diphospho-N-acetylmuramoyl-(N-acetylglucosamine)-L-ala-D-glu-meso-2,6-diaminopimeloyl-D-ala-D-ala => 2 H+ + Two linked disacharide pentapeptide murein units (uncrosslinked, middle of chain) + 2 Undecaprenyl diphosphate  (extracellular space)
   Genes: WP_047392651.1

97. Murein crosslinking transpeptidase 1A:(A2pm->D-ala) (periplasm)
   Two linked disacharide pentapeptide murein units (uncrosslinked, middle of chain) => D-Alanine + Two disacharide linked murein units, pentapeptide crosslinked tetrapeptide (A2pm->D-ala) (middle of chain)  (extracellular space)
   Genes: WP_047392651.1

98. Murein D,D-carboxypeptidase (murein5px4p) (periplasm), EC 3.4.16.4
   H2O + Two disacharide linked murein units, pentapeptide crosslinked tetrapeptide (A2pm->D-ala) (middle of chain) => D-Alanine + Two disacharide linked murein units, tetrapeptide corsslinked tetrapeptide (A2pm->D-ala) (middle of chain)  (extracellular space)
   Genes: WP_092093321.1

99. Murein crosslinking transpeptidase 1B:(A2pm->A2pm) (periplasm)
   Two linked disacharide pentapeptide murein units (uncrosslinked, middle of chain) => D-Alanyl-D-alanine + Two disacharide linked murein units, pentapeptide corsslinked tripeptide (A2pm->A2pm) (middle of chain)  (extracellular space)
   Genes: WP_047392651.1

100. Murein D,D-carboxypeptidase (murein5p5p) (periplasm), EC 3.4.16.4
   H2O + Two linked disacharide pentapeptide murein units (uncrosslinked, middle of chain) => D-Alanine + Two linked disacharide pentapeptide and tetrapeptide murein units (uncrosslinked, middle of chain)  (extracellular space)
   Genes: WP_092093321.1

101. Murein D,D-carboxypeptidase (murein5p4p) (periplasm), EC 3.4.16.4
   H2O + Two linked disacharide pentapeptide and tetrapeptide murein units (uncrosslinked, middle of chain) => D-Alanine + Two linked disacharide tetrapeptide murein units (uncrosslinked, middle of chain)  (extracellular space)
   Genes: WP_092093321.1

102. Murein polymerizing transglycosylase 2 (three linked units)
   Two linked disacharide pentapeptide murein units (uncrosslinked, middle of chain) + Undecaprenyl-diphospho-N-acetylmuramoyl-(N-acetylglucosamine)-L-ala-D-glu-meso-2,6-diaminopimeloyl-D-ala-D-ala => H+ + Three linked disacharide pentapeptide murein units (uncrosslinked, middle of chain) + Undecaprenyl diphosphate  (extracellular space)
   Genes: WP_047392651.1

103. Murein crosslinking transpeptidase 1A:(A2pm->D-ala) (periplasm)
   Three linked disacharide pentapeptide murein units (uncrosslinked, middle of chain) => 2 D-Alanine + Three disacharide linked murein units (pentapeptide crosslinked tetrapeptide (A2pm->D-ala) tetrapeptide corsslinked tetrapeptide (A2pm->D-ala)) (middle of chain)  (extracellular space)
   Genes: WP_047392651.1

104. Murein D,D-carboxypeptidase (murein5px4px4p) (periplasm), EC 3.4.16.4
   H2O + Three disacharide linked murein units (pentapeptide crosslinked tetrapeptide (A2pm->D-ala) tetrapeptide corsslinked tetrapeptide (A2pm->D-ala)) (middle of chain) => D-Alanine + Three disacharide linked murein units (tetrapeptide crosslinked tetrapeptide (A2pm->D-ala) & tetrapeptide corsslinked tetrapeptide (A2pm->D-ala)) (middle of chain)  (extracellular space)
   Genes: WP_092093321.1

105. Undecaprenyl-diphosphatase (periplasm)
   H2O + Undecaprenyl diphosphate => H+ + Phosphate + Undecaprenyl phosphate  (extracellular space)
   Genes: WP_092092249.1

106. Undecaprenyl-diphosphatase
   H2O + Undecaprenyl diphosphate => H+ + Phosphate + Undecaprenyl phosphate  (cytosol)
   Genes: WP_092092249.1

107. Undecaprenol-phosphate galactosephosphotransferase
   2 H+ + Undecaprenyl phosphate + UDPgalactose => UMP + Undecaprenyl diphosphate galactose  (cytosol)

Subsystem: Cell Envelope Biosynthesis